Transport in Clostridium hungatei DSM 14427
Subsystem of EMBL GEMs Clostridium hungatei DSM 14427, a genome-scale metabolic model of Clostridium hungatei DSM 14427. It holds 60 reactions and 76 genes.
The model file names no subsystems; reactions are grouped by the subsystem or pathway that their identifiers have in BiGG, VMH, KEGG or MetaCyc, so a group may be only a fragment of its pathway.

1. 2 Phosphoglycolate transport inout via proton symport (2PGLYCt6)
   H+ [extracellular space] + 2-Phosphoglycolate [extracellular space] <=> 2-Phosphoglycolate [cytosol] + H+ [cytosol]

2. 3  AMP transport inout via proton symport (3AMPt6)
   3'-AMP [extracellular space] + H+ [extracellular space] <=> H+ [cytosol] + 3'-AMP [cytosol]

3. 3  CMP transport in via proton symport (3CMPt6)
   3'-cmp [extracellular space] + H+ [extracellular space] <=> H+ [cytosol] + 3'-cmp [cytosol]

4. Guanosine 3  phsophate transport inout via proton symport (3GMPt6)
   3'-GMP [extracellular space] + H+ [extracellular space] <=> H+ [cytosol] + 3'-GMP [cytosol]

5. 3  UMP transport in via proton symport (3UMPt6)
   3'-UMP [extracellular space] + H+ [extracellular space] <=> H+ [cytosol] + 3'-UMP [cytosol]

6. L-alanine transport via ABC system (ALAabc)
   ATP [cytosol] + H2O [cytosol] + L-Alanine [extracellular space] => ADP [cytosol] + L-Alanine [cytosol] + H+ [cytosol] + Phosphate [cytosol]
   Genes: WP_080066056.1 and WP_080066057.1 and WP_080066058.1 and WP_080066059.1 and WP_080066060.1

7. L-arabinose transport via ABC system (ARBabc), EC 3.6.3.17
   ATP [cytosol] + H2O [cytosol] + L-Arabinose [extracellular space] => ADP [cytosol] + L-Arabinose [cytosol] + H+ [cytosol] + Phosphate [cytosol]
   Genes: WP_080063663.1

8. Beta Alanine transport in via proton symport (BALAt2r)
   Beta-Alanine [extracellular space] + H+ [extracellular space] => Beta-Alanine [cytosol] + H+ [cytosol]
   Genes: WP_080064180.1

9. Calcium efflux  via ABC system (CA2abc1), EC 3.6.3, 3.6.3.8
   ATP [cytosol] + Calcium [cytosol] + H2O [cytosol] => ADP [cytosol] + H+ [cytosol] + Phosphate [cytosol] + Calcium [extracellular space]
   Genes: WP_080063804.1

10. Cadmium transport out via ABC system (CD2abc1), EC 3.6.3.46
   ATP [cytosol] + Cadmium [cytosol] + H2O [cytosol] => ADP [cytosol] + H+ [cytosol] + Phosphate [cytosol] + Cadmium [extracellular space]
   Genes: WP_080063885.1 or WP_080066260.1

11. Citrate transport in via Ni complex (CITt12)
   Citrate [extracellular space] + H+ [extracellular space] + Nickel [extracellular space] => Citrate [cytosol] + H+ [cytosol] + Nickel [cytosol]

12. Chromate transport out via proton antiport (CRO4t3)
   H+ [extracellular space] + Chromate [cytosol] => H+ [cytosol] + Chromate [extracellular space]

13. Cytosine transport in via proton symport (CSNt2)
   Cytosine [extracellular space] + H+ [extracellular space] => Cytosine [cytosol] + H+ [cytosol]

14. Copper export via ATPase (Cut1), EC 3.6.3.4
   ATP [cytosol] + Cu2+ [cytosol] + H2O [cytosol] => ADP [cytosol] + H+ [cytosol] + Phosphate [cytosol] + Cu2+ [extracellular space]
   Genes: WP_080064466.1 or WP_080064890.1

15. Dodecanoate transport via proton symport (DDCAt2pp)
   Dodecanoate (n-C12:0) [periplasm] + H+ [periplasm] => Dodecanoate (n-C12:0) [cytosol] + H+ [cytosol]

16. Dipeptide transport via ABC system  cgly (DIPEPabc15)
   ATP [cytosol] + H2O [cytosol] + Cys-Gly [extracellular space] => ADP [cytosol] + Cys-Gly [cytosol] + H+ [cytosol] + Phosphate [cytosol]
   Genes: WP_080063154.1 and WP_080063155.1 and WP_080063156.1 and WP_080063158.1

17. Iron (II) transport via ABC system (FE2abc)
   ATP [cytosol] + H2O [cytosol] + Fe2+ [extracellular space] => ADP [cytosol] + Fe2+ [cytosol] + H+ [cytosol] + Phosphate [cytosol]
   Genes: WP_080062760.1 or WP_080064293.1 or WP_080065485.1 or (WP_080066016.1 and WP_080066017.1)

18. Iron (III) transport via ABC system (FE3abc), EC 3.6.3.30
   ATP [cytosol] + H2O [cytosol] + Fe3+ [extracellular space] => ADP [cytosol] + Fe3+ [cytosol] + H+ [cytosol] + Phosphate [cytosol]
   Genes: (WP_080064684.1 and WP_080064685.1 and WP_080066570.1) or (WP_080064684.1 and WP_080065182.1 and WP_080066570.1) or (WP_080064684.1 and WP_080066570.1 and WP_080066584.1) or (WP_080064685.1 and WP_080065183.1 and WP_080066570.1) or (WP_080065182.1 and WP_080065183.1 and WP_080066570.1) or (WP_080065183.1 and WP_080066570.1 and WP_080066584.1)

19. Folate transport via proton simport (FOLt)
   H+ [extracellular space] + Folate [extracellular space] <=> H+ [cytosol] + Folate [cytosol]

20. Formate transport in via proton symport (FORt2)
   Formate [extracellular space] + H+ [extracellular space] => Formate [cytosol] + H+ [cytosol]
   Genes: WP_080064086.1

21. D-galactose transport via ABC system (GALabc), EC 3.6.3.17
   ATP [cytosol] + H2O [cytosol] + D-Galactose [extracellular space] => ADP [cytosol] + D-Galactose [cytosol] + H+ [cytosol] + Phosphate [cytosol]
   Genes: WP_080064307.1 and WP_080064308.1 and WP_080064318.1

22. Galactitol transport via PEP:Pyr PTS (GALTpts)
   Phosphoenolpyruvate [cytosol] + Galactitol [extracellular space] => Galactitol 1-phosphate [cytosol] + Pyruvate [cytosol]

23. L-glutamine transport via ABC system (GLNabc), EC 3.6.3.21
   ATP [cytosol] + H2O [cytosol] + L-Glutamine [extracellular space] => ADP [cytosol] + L-Glutamine [cytosol] + H+ [cytosol] + Phosphate [cytosol]
   Genes: (WP_080063575.1 and WP_080065448.1 and WP_080065678.1) or (WP_080066635.1 and WP_080066636.1 and WP_080066637.1 and WP_080066638.1)

24. L-glutamate transport via ABC system (GLUabc), EC 3.6.3.21
   ATP [cytosol] + H2O [cytosol] + L-Glutamate [extracellular space] => ADP [cytosol] + L-Glutamate [cytosol] + H+ [cytosol] + Phosphate [cytosol]
   Genes: WP_080065631.1 and WP_080065632.1

25. Glucan transport via ATP transporter (GLUCAN2abc)
   ATP [cytosol] + H2O [cytosol] + Beta-1,3/1,4-glucan (Barley, n=6, Glc beta1->3,4 Glc) [extracellular space] => ADP [cytosol] + H+ [cytosol] + Phosphate [cytosol] + Beta-1,3/1,4-glucan (Barley, n=6, Glc beta1->3,4 Glc) [cytosol]

26. Glucan transport via ATP transporter (GLUCANabc)
   ATP [cytosol] + H2O [cytosol] + Beta-1,3/1,4-glucan (Barley, n=4, Glc beta1->3,4 Glc) [extracellular space] => ADP [cytosol] + H+ [cytosol] + Phosphate [cytosol] + Beta-1,3/1,4-glucan (Barley, n=4, Glc beta1->3,4 Glc) [cytosol]

27. Glycine betaine transport via proton symport, reversible (GLYBt2r)
   Glycine betaine [extracellular space] + H+ [extracellular space] <=> Glycine betaine [cytosol] + H+ [cytosol]
   Genes: WP_080066187.1

28. L histidine reversible transport via proton symport (HISt2r)
   H+ [extracellular space] + L-Histidine [extracellular space] <=> H+ [cytosol] + L-Histidine [cytosol]
   Genes: WP_080064180.1

29. L-isoleucine transport via ABC system (ILEabc)
   ATP [cytosol] + H2O [cytosol] + L-Isoleucine [extracellular space] => ADP [cytosol] + H+ [cytosol] + L-Isoleucine [cytosol] + Phosphate [cytosol]
   Genes: WP_080066056.1 and WP_080066057.1 and WP_080066058.1 and WP_080066059.1 and WP_080066060.1

30. L isoleucine reversible transport via proton symport (ILEt2r)
   H+ [extracellular space] + L-Isoleucine [extracellular space] <=> H+ [cytosol] + L-Isoleucine [cytosol]
   Genes: WP_080066318.1 and WP_080066319.1

31. Inositol transport in via proton symport (INSTt2)
   H+ [extracellular space] + Myo-Inositol [extracellular space] <=> H+ [cytosol] + Myo-Inositol [cytosol]

32. L-leucine transport via ABC system (LEUabc)
   ATP [cytosol] + H2O [cytosol] + L-Leucine [extracellular space] => ADP [cytosol] + H+ [cytosol] + L-Leucine [cytosol] + Phosphate [cytosol]
   Genes: WP_080066056.1 and WP_080066057.1 and WP_080066058.1 and WP_080066059.1 and WP_080066060.1

33. L leucine reversible transport via proton symport (LEUt2r)
   H+ [extracellular space] + L-Leucine [extracellular space] <=> H+ [cytosol] + L-Leucine [cytosol]
   Genes: WP_080066318.1 and WP_080066319.1

34. Laminoribiose transport via ABC-transporter (LMN2abc)
   ATP [cytosol] + H2O [cytosol] + Laminaribiose [extracellular space] => ADP [cytosol] + H+ [cytosol] + Phosphate [cytosol] + Laminaribiose [cytosol]

35. Maltose transport via ABC system (MALTabc), EC 3.6.3.19
   ATP [cytosol] + H2O [cytosol] + Maltose [extracellular space] => ADP [cytosol] + H+ [cytosol] + Maltose [cytosol] + Phosphate [cytosol]
   Genes: WP_080063890.1 and WP_080064140.1 and WP_080064254.1

36. L-methionine transport via ABC system (METabc)
   ATP [cytosol] + H2O [cytosol] + L-Methionine [extracellular space] => ADP [cytosol] + H+ [cytosol] + L-Methionine [cytosol] + Phosphate [cytosol]
   Genes: (WP_080064078.1 and WP_080064080.1 and WP_080066046.1) or (WP_080065448.1 and WP_080065449.1 and WP_080065450.1 and WP_080065451.1)

37. L methionine R oxide transport via ABC system (METSRabc)
   ATP [cytosol] + H2O [cytosol] + L methionine R oxide [extracellular space] => ADP [cytosol] + H+ [cytosol] + Phosphate [cytosol] + L methionine R oxide [cytosol]
   Genes: (WP_080064078.1 and WP_080064080.1 and WP_080066046.1) or (WP_080065448.1 and WP_080065449.1 and WP_080065450.1 and WP_080065451.1)

38. Magnesium transport via ABC system (MG2abc), EC 3.6.3.2
   ATP [cytosol] + H2O [cytosol] + Magnesium [extracellular space] => ADP [cytosol] + H+ [cytosol] + Magnesium [cytosol] + Phosphate [cytosol]
   Genes: WP_080063987.1

39. Magnesium transport in/out via permease (no H+) (MGt5)
   Magnesium [extracellular space] => Magnesium [cytosol]
   Genes: WP_080064118.1

40. Manganese transport in via proton symport (MNt2)
   H+ [extracellular space] + Mn2+ [extracellular space] => H+ [cytosol] + Mn2+ [cytosol]
   Genes: WP_080065538.1

41. Molybdate transport via ABC system (MOBDabc), EC 3.6.3.29
   ATP [cytosol] + H2O [cytosol] + Molybdate [extracellular space] => ADP [cytosol] + H+ [cytosol] + Molybdate [cytosol] + Phosphate [cytosol]
   Genes: (WP_080065742.1 and WP_080065743.1 and WP_080066142.1) or (WP_080065742.1 and WP_080065743.1 and WP_080066100.1 and WP_080066142.1)

42. Methanesulfonate transport via ABC system (MSO3abc)
   ATP [cytosol] + H2O [cytosol] + Methanesulfonate [extracellular space] => ADP [cytosol] + H+ [cytosol] + Methanesulfonate [cytosol] + Phosphate [cytosol]
   Genes: WP_080065144.1 and WP_080065145.1 and WP_080065146.1

43. O-antigen unit (O5) translocase (OAO5t3pp)
   H+ [periplasm] + Undecaprenyl diphosphate galactose-rhamnose-mannose-abequose-acetyl [cytosol] => H+ [cytosol] + Undecaprenyl diphosphate galactose-rhamnose-mannose-abequose-acetyl [periplasm]

44. O-antigen unit (O5) translocase (OAO5t3ex)
   Undecaprenyl diphosphate galactose-rhamnose-mannose-abequose-acetyl [periplasm] => Undecaprenyl diphosphate galactose-rhamnose-mannose-abequose-acetyl [extracellular space]

45. Octadecanoate transport via proton symport (OCDCAt2pp)
   H+ [periplasm] + Octadecanoate (n-C18:0) [periplasm] => H+ [cytosol] + Octadecanoate (n-C18:0) [cytosol]

46. Octadecenoate transport via proton symport (OCDCEAt2pp)
   H+ [periplasm] + Octadecenoate (n-C18:1) [periplasm] => H+ [cytosol] + Octadecenoate (n-C18:1) [cytosol]

47. PACt2r
   H+ [extracellular space] + Phenylacetic acid [extracellular space] <=> H+ [cytosol] + Phenylacetic acid [cytosol]

48. Phosphate transport via ABC system (PIabc), EC 3.6.3.27
   ATP [cytosol] + H2O [cytosol] + Phosphate [extracellular space] => ADP [cytosol] + H+ [cytosol] + 2 Phosphate [cytosol]
   Genes: WP_080064272.1

49. Raffinose transport in via proton symport (RAFFINt2)
   H+ [extracellular space] + Raffinose [extracellular space] => H+ [cytosol] + Raffinose [cytosol]

50. Sulfur diffusion (St)
   Sulfur [extracellular space] <=> Sulfur [cytosol]
   Genes: none (spontaneous)

51. L tryptophan reversible transport via proton symport (TRPt2r)
   H+ [extracellular space] + L-Tryptophan [extracellular space] <=> H+ [cytosol] + L-Tryptophan [cytosol]
   Genes: WP_080065924.1

52. Uracil transport in via proton symport (URAt2)
   H+ [extracellular space] + Uracil [extracellular space] => H+ [cytosol] + Uracil [cytosol]
   Genes: WP_080062572.1

53. L-valine transport via ABC system (VALabc)
   ATP [cytosol] + H2O [cytosol] + L-Valine [extracellular space] => ADP [cytosol] + H+ [cytosol] + Phosphate [cytosol] + L-Valine [cytosol]
   Genes: WP_080066056.1 and WP_080066057.1 and WP_080066058.1 and WP_080066059.1 and WP_080066060.1

54. L valine reversible transport via proton symport (VALt2r)
   H+ [extracellular space] + L-Valine [extracellular space] <=> H+ [cytosol] + L-Valine [cytosol]
   Genes: WP_080066318.1 and WP_080066319.1

55. Xylotriose ABC transport (XYL3abc)
   ATP [cytosol] + H2O [cytosol] + Xylotriose [extracellular space] => ADP [cytosol] + H+ [cytosol] + Phosphate [cytosol] + Xylotriose [cytosol]

56. D-xylose transport via ABC system (XYLabc)
   ATP [cytosol] + H2O [cytosol] + D-Xylose [extracellular space] => ADP [cytosol] + H+ [cytosol] + Phosphate [cytosol] + D-Xylose [cytosol]
   Genes: WP_080063122.1 and WP_080063123.1 and WP_080063124.1

57. Oligo-xylan ABC transport (XYLANabc)
   ATP [cytosol] + H2O [cytosol] + Xylan (4 backbone units, 1 glcur side chain) [extracellular space] => ADP [cytosol] + H+ [cytosol] + Phosphate [cytosol] + Xylan (4 backbone units, 1 glcur side chain) [cytosol]

58. Xylobiose ABC transport (XYLBabc)
   ATP [cytosol] + H2O [cytosol] + Xylobiose [extracellular space] => ADP [cytosol] + H+ [cytosol] + Phosphate [cytosol] + Xylobiose [cytosol]

59. Cobalt transport via ABC system (COabc)
   ATP [cytosol] + H2O [cytosol] + Co2+ [extracellular space] => ADP [cytosol] + Co2+ [cytosol] + H+ [cytosol] + Phosphate [cytosol]
   Genes: (WP_080065641.1 and WP_080065642.1) or (WP_080062862.1 and WP_080062863.1 and WP_080062865.1) or (WP_080065561.1 and WP_080065562.1 and WP_080065570.1)

60. Cobalt (Co+2) transport via diffusion (extracellular to cytoplasm) (COBALTt5)
   Co2+ [cytosol] <=> Co2+ [extracellular space]
   Genes: WP_080064118.1